Coronavirus disease - COVID-19 - Equus asinus (ass)
KEGG pathway eai05171
Organism: Equus asinus (ass) (Eukaryotes > Animals > Mammals > Perissodactyla)
Derived from the reference map by orthology, which does not show that the pathway is active here.
Class: Human Diseases > Infectious disease: viral

Coronavirus disease of 2019 (COVID-19) is a highly contagious respiratory infection that is caused by the severe acute respiratory syndrome coronavirus 2 (SARS-CoV-2). SARS-CoV-2 infects alveolar epithelial cells [mainly alveolar epithelial type 2 (AEC2) cells] through the angiotensin-converting enzyme 2 (ACE2) receptor. Upon the occupancy of ACE2 by SARS-CoV-2, the increased serum level of free Angiotensin II (Ang II) due to a reduction of ACE2-mediated degradation promotes activation of the NF-kappa B pathway via Ang II type 1 receptor (AT1R), followed by  interleukin-6 (IL-6) production. SARS-CoV-2 also activates the innate immune system; macrophage stimulation triggers the overproduction of pro-inflammatory cytokines, including IL-6, and the "cytokine storm", which results in systemic inflammatory response syndrome and multiple organ failure. The combined effects of complement activation, dysregulated neutrophilia, endothelial injury, and hypercoagulability appear to be intertwined to drive the severe features of COVID-19.

Interactions and regulation (reference wiring, genes placed by orthology)
* Key: -> activation, -| inhibition, => induced expression, =| repressed expression, --- binding, -+- dissociation, ..> indirect effect, -/- lost interaction, ... state change.
* Angiotensin II -> AGTR1
* ACE2 -/- Angiotensin (1-7)
* Angiotensin (1-7) -/- MAS1
* CYBB -> Superoxide/Hydrogen peroxide
* Superoxide/Hydrogen peroxide -> NFKB1/RELA
* NFKB1/RELA => TNF; IL6; LOC106838557/LOC123286234/LOC123286693; IL12A/IL12B; LOC106843118; MMP1; LOC106844630; CXCL8
* TNF -> TNFRSF1A
* TNFRSF1A -> NFKBIA/NFKBIB (indirect effect)
* HBEGF -> EGFR
* ADAM17 -> TNF; HBEGF; IL6R
* RNA -/- the complex of RPS2 group (RPS2, RPS3, RPS3A, RPS4X, RPS5, RPS6, RPS7, RPS8, RPS9, RPS10, RPS11, RPS12, RPS13, RPS14, RPS15, RPS15A, RPS16, RPS17, RPS18, RPS19, RPS20, RPS21, RPS23, RPS24, RPS26, RPS27L, RPS27, RPS27A, RPS28, RPS29, FAU, RPSA, 106847997 [RP-S2e], 123275615 [RP-S3Ae], 106837435 [RP-S4e], 106830541 [RP-S8e], 106833910 [RP-S12e], 106843232 [RP-S15Ae], 106824533 [RP-S29e], 106824371 [RP-SAe]) + RPL3L group (RPL3L, RPL3, RPL4, RPL5, RPL6, RPL7, RPL7A, RPL8, RPL9, RPL10, RPL10L, RPL10A, RPL11, RPL12, RPL13, RPL13A, RPL14, RPL15, RPL17, RPL18, RPL18A, RPL19, RPL22, RPL22L1, RPL23, RPL23A, RPL24, RSL24D1, RPL26L1, RPL26, RPL27, RPL27A, RPL28, RPL29, RPL31, RPL32, RPL34, RPL35, RPL35A, RPL36, RPL37, RPL38, UBA52, RPLP0, RPLP1, RPLP2, 106846349 [RP-L12e], 106841839 [RP-L15e], 106838459 [RP-L17e], 106829818 [RP-L18e], 106843409 [RP-L34e], 106841435 [RP-L35Ae], 106838780 [RP-L40e])
* IL6 -> IL6R
* IL6R -> IL6ST
* IL6ST -> JAK1
* JAK1 -> STAT3
* STAT3 -> NFKB1/RELA
* IL6 -> the complex of IL6R + IL6ST
* the complex of IL6R + IL6ST -> JAK1
* 106827306 [IGH] --- FCGR2A/LOC106828032
* FCGR2A/LOC106828032 -> SYK
* FCGR2A/LOC106828032 -> MAPK3 group (MAPK3, MAPK1, MAPK14, MAPK13, MAPK12, MAPK11) (indirect effect)
* SYK -> PIK3CA group (PIK3CA, PIK3CD, PIK3CB, PIK3R3, PIK3R2, PIK3R1); PLCG1/PLCG2
* PLCG1/PLCG2 -> Diacylglycerol
* Diacylglycerol -> PRKCA/PRKCB/PRKCG
* TLR2/TLR4 -> MYD88
* MYD88 -> IRAK1/IRAK4
* IRAK1/IRAK4 -> TRAF6
* TRAF6 -> the complex of MAP3K7 + TAB2
* TLR7/TLR8 -> IRAK1/IRAK4
* TLR3 -> TRAF3
* TRAF3 -> the complex of IKBKE + TBK1
* the complex of IKBKE + TBK1 -> IRF3 (phosphorylation)
* IRF3 => LOC106824699 group (LOC106824699, LOC106824700, LOC106824701, LOC106824784, LOC106824785, LOC106824786, LOC106828271, LOC106833890, 123280233 [IFNA], 123280237 [IFNA], 123280245 [IFNA], LOC123280259); IFNB1 group (IFNB1, LOC106828272, 106834164 [IFNB], LOC106834179, LOC106834202, 123280293 [IFNB])
* MAP3K7 -> MAPK8/MAPK10/MAPK9 (indirect effect)
* MAP3K7 -> CHUK/IKBKB/IKBKG (phosphorylation)
* MAPK8/MAPK10/MAPK9 -> JUN/FOS (phosphorylation)
* CHUK/IKBKB/IKBKG phosphorylates NFKBIB/NFKBIA
* NFKB1/RELA => NLRP3
* ISG15 --- IFIH1
* IFIH1 -> MAVS
* MAVS -> TRAF3
* RIGI -> MAVS
* CASP1 -> LOC106838557/LOC123286234/LOC123286693
* ISG15 --- IRF3
* CGAS -> Cyclic GMP-AMP
* Cyclic GMP-AMP -> STING1
* STING1 --- TBK1
* TBK1 -> IRF3
* IFNAR1/IFNAR2 --- JAK1/TYK2
* JAK1/TYK2 -> STAT1; STAT2 (phosphorylation)
* STAT2 --- IRF9
* IRF9 => ADAR; OAS1/106842212 [OAS]; MX1/MX2; EIF2AK2
* STAT1 --- IRF9
* 106827306 [IGH] --- C1QA group (C1QA, C1QB, C1QC, C1R, C1S)
* C1QA group -> C2; C4A
* CFB -> LOC106827903/LOC106832730
* LOC106827903/LOC106832730 -> C3AR1
* C5 -> C5 group (C5, C6, C7, C8A, C8B, C8G, C9); C5AR1
* C5AR1 -> SELP; VWF (indirect effect)
* C6 group (C6, C7, C8A, C8B, C8G, C9) -> C5 group
* MBL2/106839383 [MBL] -> MASP1/MASP2
* MASP1/MASP2 -> MASP1; F2
* MASP1 -> CFD
* CFD -> LOC106827903/LOC106832730
* F2 -> F13A1/F13B

Genes
* PIK3CA (106829313): phosphatidylinositol 4,5-bisphosphate 3-kinase catalytic subunit alpha isoform isoform X1 [K00922; EC 2.7.1.153]
* PIK3CD (106836695): phosphatidylinositol 4,5-bisphosphate 3-kinase catalytic subunit delta isoform isoform X1 [K00922; EC 2.7.1.153]
* PIK3CB (106838100): phosphatidylinositol 4,5-bisphosphate 3-kinase catalytic subunit beta isoform [K00922; EC 2.7.1.153]
* PLCG1 (106834358): 1-phosphatidylinositol 4,5-bisphosphate phosphodiesterase gamma-1 isoform X1 [K01116; EC 3.1.4.11]
* ACE (106835520): angiotensin-converting enzyme isoform X5 [K01283; EC 3.4.15.1]
* 106835568: LOW QUALITY PROTEIN: angiotensin-converting enzyme-like protein Ace3 [K01283; EC 3.4.15.1]
* F2 (106844001): prothrombin [K01313; EC 3.4.21.5]
* C1R (106847307): complement C1r subcomponent [K01330; EC 3.4.21.41]
* C1S (106847309): complement C1s subcomponent [K01331; EC 3.4.21.42]
* C2 (106831000): complement C2 [K01332; EC 3.4.21.43]
* CFD (106834238): complement factor D [K01334; EC 3.4.21.46]
* CFB (106831003): complement factor B [K01335; EC 3.4.21.47]
* CASP1 (106837656): caspase-1 isoform X2 [K01370; EC 3.4.22.36]
* MMP1 (106843117): interstitial collagenase [K01388; EC 3.4.24.7]
* LOC106843118 (106843118): stromelysin-1 [K01394; EC 3.4.24.17]
* NFKB1 (106825951): nuclear factor NF-kappa-B p105 subunit isoform X1 [K02580]
* NFKBIB (106836078): NF-kappa-B inhibitor beta [K02581]
* PIK3R3 (106822593): phosphoinositide-3-kinase regulatory subunit alpha/beta/delta [K02649]
* PIK3R2 (106824993): LOW QUALITY PROTEIN: phosphatidylinositol 3-kinase regulatory subunit beta [K02649]
* PIK3R1 (106840141): phosphatidylinositol 3-kinase regulatory subunit alpha isoform X2 [K02649]
* PRKCA (106835567): protein kinase C alpha type isoform X1 [K02677; EC 2.7.11.13]
* RPL10A (106834559): large subunit ribosomal protein L10Ae [K02865]
* RPL10 (106826659): large subunit ribosomal protein L10e [K02866]
* RPL10L (106827669): large subunit ribosomal protein L10e [K02866]
* RPL11 (106839981): large subunit ribosomal protein L11e [K02868]
* RPL12 (106845473): large subunit ribosomal protein L12e [K02870]
* 106846349: large subunit ribosomal protein L12e [K02870]
* RPL13A (106838295): large subunit ribosomal protein L13Ae [K02872]
* RPL13 (106828238): large subunit ribosomal protein L13e [K02873]
* RPL14 (106826234): large subunit ribosomal protein L14e [K02875]
* RPL15 (106823880): large subunit ribosomal protein L15e [K02877]
* 106841839: large subunit ribosomal protein L15e [K02877]
* RPL17 (106834569): large subunit ribosomal protein L17e [K02880]
* 106838459: large subunit ribosomal protein L17e [K02880]
* RPL18A (106830909): large subunit ribosomal protein L18Ae [K02882]
* 106829818: large subunit ribosomal protein L18e [K02883]
* RPL18 (106838251): large subunit ribosomal protein L18e [K02883]
* RPL19 (106826376): large subunit ribosomal protein L19e [K02885]
* RPL22 (106844571): large subunit ribosomal protein L22e [K02891]
* RPL22L1 (106847547): large subunit ribosomal protein L22e [K02891]
* RPL23A (106844572): large subunit ribosomal protein L23Ae [K02893]
* RPL23 (106826491): large subunit ribosomal protein L23e [K02894]
* RPL24 (106838879): large subunit ribosomal protein L24e [K02896]
* RSL24D1 (106843416): large subunit ribosomal protein L24e [K02896]
* RPL26L1 (106837350): large subunit ribosomal protein L26e [K02898]
* RPL26 (106845745): large subunit ribosomal protein L26e [K02898]
* RPL27A (106833120): large subunit ribosomal protein L27Ae [K02900]
* RPL27 (106826519): large subunit ribosomal protein L27e [K02901]
* RPL28 (106840936): large subunit ribosomal protein L28e [K02903]
* RPL29 (106821757): large subunit ribosomal protein L29e [K02905]
* RPL31 (106839389): large subunit ribosomal protein L31e [K02910]
* RPL32 (106829350): 60S ribosomal protein L32 [K02912]
* RPL34 (106829810): large subunit ribosomal protein L34e [K02915]
* 106843409: large subunit ribosomal protein L34e [K02915]
* RPL35A (106824424): large subunit ribosomal protein L35Ae [K02917]
* 106841435: large subunit ribosomal protein L35Ae [K02917]
* RPL35 (106830818): large subunit ribosomal protein L35e [K02918]
* RPL36 (106832337): large subunit ribosomal protein L36e [K02920]
* RPL37 (106824763): large subunit ribosomal protein L37e [K02922]
* RPL38 (106830250): large subunit ribosomal protein L38e [K02923]
* RPL3L (106836220): large subunit ribosomal protein L3e [K02925]
* RPL3 (106836856): large subunit ribosomal protein L3e [K02925]
* UBA52 (106824997): ubiquitin-60S ribosomal protein L40 [K02927]
* 106838780: ubiquitin [K02927]
* RPL4 (106840604): large subunit ribosomal protein L4e [K02930]
* RPL5 (106846446): 60S ribosomal protein L5 isoform X1 [K02932]
* RPL6 (106842253): large subunit ribosomal protein L6e [K02934]
* RPL7A (106845295): 60S ribosomal protein L7a [K02936]
* RPL7 (106839192): large subunit ribosomal protein L7e [K02937]
* RPL8 (106841958): large subunit ribosomal protein L8e [K02938]
* RPL9 (106841293): large subunit ribosomal protein L9e [K02940]
* RPLP0 (106844783): large subunit ribosomal protein LP0 [K02941]
* RPLP1 (106835664): large subunit ribosomal protein LP1 [K02942]
* RPLP2 (106824979): large subunit ribosomal protein LP2 [K02943]
* RPS10 (106834577): small subunit ribosomal protein S10e [K02947]
* RPS11 (106838296): small subunit ribosomal protein S11e [K02949]
* 106833910: small subunit ribosomal protein S12e [K02951]
* RPS12 (106840574): small subunit ribosomal protein S12e [K02951]
* RPS13 (106835477): small subunit ribosomal protein S13e [K02953]
* RPS14 (106838500): small subunit ribosomal protein S14e [K02955]
* RPS15A (106833202): small subunit ribosomal protein S15Ae [K02957]
* 106843232: small subunit ribosomal protein S15Ae [K02957]
* RPS15 (106834183): small subunit ribosomal protein S15e [K02958]
* RPS16 (106843280): small subunit ribosomal protein S16e [K02960]
* RPS17 (106832064): small subunit ribosomal protein S17e [K02962]
* RPS18 (106834600): small subunit ribosomal protein S18e [K02964]
* RPS19 (106847961): small subunit ribosomal protein S19e [K02966]
* RPS20 (106841655): small subunit ribosomal protein S20e [K02969]
* RPS21 (106836403): small subunit ribosomal protein S21e [K02971]
* RPS23 (106841195): small subunit ribosomal protein S23e [K02973]
* RPS24 (106828517): small subunit ribosomal protein S24e [K02974]
* RPS26 (106832935): small subunit ribosomal protein S26e [K02976]
* RPS27A (106832295): ubiquitin-40S ribosomal protein S27a [K02977]
* RPS27L (106837284): small subunit ribosomal protein S27e [K02978]
* RPS27 (106846246): small subunit ribosomal protein S27e [K02978]
* RPS28 (106844494): small subunit ribosomal protein S28e [K02979]
* 106824533: small subunit ribosomal protein S29e [K02980]
* RPS29 (106839782): small subunit ribosomal protein S29e [K02980]
* RPS2 (106836222): small subunit ribosomal protein S2e [K02981]
* 106847997: small subunit ribosomal protein S2e [K02981]
* FAU (106833595): ubiquitin-like protein fubi and ribosomal protein S30 [K02983]
* RPS3A (106839080): small subunit ribosomal protein S3Ae [K02984]
* 123275615: small subunit ribosomal protein S3Ae [K02984]
* RPS3 (106840409): small subunit ribosomal protein S3e [K02985]
* RPS4X (106835300): small subunit ribosomal protein S4e [K02987]
* 106837435: small subunit ribosomal protein S4e [K02987]
* RPS5 (106846682): small subunit ribosomal protein S5e [K02989]
* RPS6 (106834045): 40S ribosomal protein S6 [K02991]
* RPS7 (106847499): small subunit ribosomal protein S7e [K02993]
* RPS8 (106822751): small subunit ribosomal protein S8e [K02995]
* 106830541: small subunit ribosomal protein S8e [K02995]
* RPS9 (106840884): small subunit ribosomal protein S9e [K02997]
* 106824371: small subunit ribosomal protein SAe [K02998]
* RPSA (106842872): small subunit ribosomal protein SAe [K02998]
* TNF (106825034): tumor necrosis factor isoform X1 [K03156]
* TNFRSF1A (106831483): tumor necrosis factor receptor superfamily member 1A [K03158]
* TRAF3 (106839629): TNF receptor-associated factor 3 [K03174]
* TRAF6 (106837480): TNF receptor-associated factor 6 [K03175; EC 2.3.2.27]
* VWF (106831485): LOW QUALITY PROTEIN: von Willebrand factor [K03900]
* FGA (106832947): LOW QUALITY PROTEIN: fibrinogen alpha chain [K03903]
* FGB (106832939): fibrinogen beta chain [K03904]
* FGG (106832951): fibrinogen gamma chain [K03905]
* F13B (106833929): coagulation factor XIII B polypeptide [K03906]
* F13A1 (106832098): coagulation factor XIII A chain [K03917; EC 2.3.2.13]
* C1QA (106839999): complement C1q subcomponent subunit A [K03986]
* C1QB (106839997): complement C1q subcomponent subunit B [K03987]
* C1QC (106839998): complement C1q subcomponent subunit C [K03988]
* C4A (106831006): complement C4-A-like [K03989]
* LOC106827903 (106827903): complement C3-like [K03990]
* LOC106832730 (106832730): complement C3 [K03990]
* 106839383: mannose-binding lectin [K03991]
* MBL2 (106847506): mannose-binding lectin [K03991]
* MASP1 (106832546): mannan-binding lectin serine protease 1 isoform X1 [K03992; EC 3.4.21.-]
* MASP2 (106836680): mannan-binding lectin serine protease 2 isoform X2 [K03993; EC 3.4.21.104]
* C5 (106824223): complement C5 isoform X1 [K03994]
* C6 (106847872): complement component C6 [K03995]
* C7 (106847873): LOW QUALITY PROTEIN: complement component C7 [K03996]
* C8A (106833473): complement component C8 alpha chain isoform X2 [K03997]
* C8B (106833472): complement component C8 beta chain [K03998]
* C8G (106845531): complement component C8 gamma chain isoform X1 [K03999]
* C9 (106824775): complement component C9 [K04000]
* C3AR1 (106837440): C3a anaphylatoxin chemotactic receptor [K04009]
* C5AR1 (106845159): C5a anaphylatoxin chemotactic receptor 1 isoform X2 [K04010]
* AGTR1 (106829436): type-1 angiotensin II receptor [K04166]
* MAS1 (106842015): proto-oncogene Mas [K04303]
* EGFR (106824133): epidermal growth factor receptor isoform X1 [K04361; EC 2.7.10.1]
* MAPK3 (106845632): mitogen-activated protein kinase 3 [K04371; EC 2.7.11.24]
* MAPK1 (106848262): mitogen-activated protein kinase 1 [K04371; EC 2.7.11.24]
* FOS (106827712): proto-oncogene c-Fos [K04379]
* TAB2 (106837218): TGF-beta-activated kinase 1 and MAP3K7-binding protein 2 [K04404]
* MAP3K7 (106847421): mitogen-activated protein kinase kinase kinase 7 isoform X1 [K04427; EC 2.7.11.25]
* MAPK8 (106831384): mitogen-activated protein kinase 8 isoform X1 [K04440; EC 2.7.11.24]
* MAPK10 (106839421): mitogen-activated protein kinase 10 isoform X2 [K04440; EC 2.7.11.24]
* MAPK9 (106843729): mitogen-activated protein kinase 9 isoform X1 [K04440; EC 2.7.11.24]
* MAPK14 (106824547): mitogen-activated protein kinase 14 isoform X1 [K04441; EC 2.7.11.24]
* MAPK13 (106824582): mitogen-activated protein kinase 13 isoform X1 [K04441; EC 2.7.11.24]
* MAPK12 (106846005): mitogen-activated protein kinase 12 isoform X1 [K04441; EC 2.7.11.24]
* MAPK11 (106846006): mitogen-activated protein kinase 11 isoform X1 [K04441; EC 2.7.11.24]
* JUN (106833477): LOW QUALITY PROTEIN: transcription factor AP-1 [K04448]
* CHUK (106846705): inhibitor of nuclear factor kappa-B kinase subunit alpha isoform X1 [K04467; EC 2.7.11.10]
* LOC106838557 (106838557): interleukin 1 beta [K04519]
* LOC123286234 (123286234): interleukin 1 beta [K04519]
* LOC123286693 (123286693): interleukin 1 beta [K04519]
* STAT3 (106826327): signal transducer and activator of transcription 3 isoform X1 [K04692]
* IRF9 (106848581): interferon regulatory factor 9 isoform X1 [K04693]
* MYD88 (106834265): myeloid differentiation primary response protein MyD88 isoform X1 [K04729]
* IRAK1 (106825607): interleukin-1 receptor-associated kinase 1 isoform X1 [K04730; EC 2.7.11.1]
* IRAK4 (106828056): interleukin-1 receptor-associated kinase 4 isoform X1 [K04733; EC 2.7.11.1]
* NFKBIA (106838803): NF-kappa-B inhibitor alpha [K04734]
* RELA (106833569): transcription factor p65 isoform X1 [K04735]
* IL6R (106828529): interleukin-6 receptor subunit alpha isoform X1 [K05055]
* IL6ST (106843367): interleukin-6 receptor subunit beta isoform X2 [K05060]
* IFNAR1 (106832840): interferon alpha/beta receptor 1 [K05130]
* IFNAR2 (106832843): interferon alpha/beta receptor 2 isoform X1 [K05131]
* TLR3 (106840371): toll-like receptor 3 isoform X2 [K05401]
* TLR7 (106848661): toll-like receptor 7 isoform X1 [K05404]
* IL6 (106824372): interleukin-6 [K05405]
* IL12A (106824114): interleukin-12 subunit alpha [K05406]
* TBK1 (106824389): serine/threonine-protein kinase TBK1 isoform X1 [K05410; EC 2.7.11.10]
* IRF3 (106824161): interferon regulatory factor 3 isoform X3 [K05411]
* LOC106824699 (106824699): interferon alpha [K05414]
* LOC106824700 (106824700): interferon alpha [K05414]
* LOC106824701 (106824701): interferon alpha [K05414]
* LOC106824784 (106824784): interferon alpha [K05414]
* LOC106824785 (106824785): interferon alpha [K05414]
* LOC106824786 (106824786): interferon alpha [K05414]
* LOC106828271 (106828271): interferon alpha [K05414]
* LOC106833890 (106833890): interferon alpha [K05414]
* 123280233: interferon alpha [K05414]
* 123280237: interferon alpha [K05414]
* 123280245: interferon alpha [K05414]
* LOC123280259 (123280259): interferon alpha [K05414]
* LOC106828272 (106828272): interferon beta [K05415]
* 106834164: interferon beta [K05415]
* LOC106834179 (106834179): interferon beta [K05415]
* LOC106834202 (106834202): interferon beta [K05415]
* IFNB1 (123280255): interferon beta [K05415]
* 123280293: interferon beta [K05415]
* CSF3 (106826390): granulocyte colony-stimulating factor [K05423]
* IL12B (106832166): interleukin-12 subunit beta [K05425]
* CSF2 (106841026): granulocyte-macrophage colony-stimulating factor [K05427]
* IL2 (106834088): interleukin-2 [K05429]
* SYK (106839739): tyrosine-protein kinase SYK isoform X1 [K05855; EC 2.7.10.2]
* PLCG2 (106832855): 1-phosphatidylinositol 4,5-bisphosphate phosphodiesterase gamma-2 [K05859; EC 3.1.4.11]
* ADAM17 (106847480): disintegrin and metalloproteinase domain-containing protein 17 isoform X1 [K06059; EC 3.4.24.86]
* LOC106828032 (106828032): low affinity immunoglobulin gamma Fc region receptor III-like isoform X1 [K06472]
* FCGR2A (106831115): low affinity immunoglobulin gamma Fc region receptor II-a isoform X1 [K06472]
* SELP (106833801): P-selectin isoform X1 [K06496]
* NRP1 (106836621): neuropilin-1 isoform X1 [K06724]
* 106827306: immunoglobulin heavy chain [K06856]
* IKBKB (106828957): inhibitor of nuclear factor kappa-B kinase subunit beta isoform X1 [K07209; EC 2.7.11.10]
* IKBKG (106828814): NF-kappa-B essential modulator isoform X1 [K07210]
* IKBKE (106823378): inhibitor of nuclear factor kappa-B kinase subunit epsilon isoform X1 [K07211; EC 2.7.11.10]
* HBEGF (106823779): heparin-binding EGF-like growth factor [K08523]
* TMPRSS2 (106829941): LOW QUALITY PROTEIN: transmembrane protease serine 2 [K09633; EC 3.4.21.122]
* ACE2 (106841569): angiotensin-converting enzyme 2 isoform X1 [K09708; EC 3.4.17.23]
* CXCL8 (106835113): interleukin-8 [K10030]
* TLR2 (106821799): toll-like receptor 2 [K10159]
* TLR4 (106824214): toll-like receptor 4 isoform X1 [K10160]
* TLR8 (106848633): toll-like receptor 8 isoform X1 [K10170]
* JAK1 (106838751): tyrosine-protein kinase JAK1 isoform X1 [K11217; EC 2.7.10.2]
* TYK2 (106841512): non-receptor tyrosine-protein kinase TYK2 isoform X2 [K11219; EC 2.7.10.2]
* STAT1 (106828796): signal transducer and activator of transcription 1-alpha/beta [K11220]
* STAT2 (106832955): signal transducer and activator of transcription 2 isoform X2 [K11221]
* ISG15 (106845250): ubiquitin-like protein ISG15 [K12159]
* RIGI (106841474): antiviral innate immune response receptor RIG-I isoform X1 [K12646; EC 5.6.2.6]
* IFIH1 (106843229): interferon-induced helicase C domain-containing protein 1 isoform X2 [K12647; EC 5.6.2.6]
* MAVS (106847679): mitochondrial antiviral-signaling protein [K12648]
* STING1 (106839235): stimulator of interferon genes protein [K12654]
* CXCL10 (106846789): C-X-C motif chemokine 10 [K12671]
* NLRP3 (106821825): NACHT, LRR and PYD domains-containing protein 3 [K12800]
* ADAR (106828524): double-stranded RNA-specific adenosine deaminase isoform X1 [K12968; EC 3.5.4.37]
* 106842212: 2'-5'-oligoadenylate synthase 2-like [K14216; EC 2.7.7.84]
* OAS1 (106842249): 2'-5'-oligoadenylate synthase 1 isoform X1 [K14216; EC 2.7.7.84]
* LOC106844630 (106844630): C-C motif chemokine 2 [K14624]
* MX1 (106829943): interferon-induced GTP-binding protein Mx [K14754]
* MX2 (106829944): interferon-induced GTP-binding protein Mx [K14754]
* EIF2AK2 (106825858): interferon-induced, double-stranded RNA-activated protein kinase isoform X1 [K16195; EC 2.7.11.1]
* CGAS (106827075): LOW QUALITY PROTEIN: cyclic GMP-AMP synthase [K17834; EC 2.7.7.86]
* PRKCB (106823831): protein kinase C beta type isoform X1 [K19662; EC 2.7.11.13]
* PRKCG (106840859): protein kinase C gamma type [K19663; EC 2.7.11.13]
* CYBB (106825146): NADPH oxidase 2 [K21421; EC 1.-.-.-]
